Chromatin organisation > post-translational histone modification > PRC1 bifunctional histone ubiquitination and methylation reader complex > core components > LHP1 modification reader activity
Zea mays, MapMan bin assignment (MapMan store resource 537)

Identifier: 12.3.4.1.3
Parent bin: Chromatin organisation > post-translational histone modification > PRC1 bifunctional histone ubiquitination and methylation reader complex > core components
Child terms with annotated genes: Chromatin organisation > post-translational histone modification > PRC1 bifunctional histone ubiquitination and methylation reader complex > core components > LHP1 modification reader activity > modification reader (LHP1) (1); Chromatin organisation > post-translational histone modification > PRC1 bifunctional histone ubiquitination and methylation reader complex > core components > LHP1 modification reader activity > regulatory protein (ELP1) of LHP1 activity (1); Chromatin organisation > post-translational histone modification > PRC1 bifunctional histone ubiquitination and methylation reader complex > core components > LHP1 modification reader activity > substrate(LHP1) adaptor of regulatory CUL3-BTB ubiquitin ligase (1)

Chromatin organisation > post-translational histone modification > PRC1 bifunctional histone ubiquitination and methylation reader complex > core components > LHP1 modification reader activity > modification reader (LHP1) (1):
- LOC541970 (chromdomain-containing protein CRD101)

Chromatin organisation > post-translational histone modification > PRC1 bifunctional histone ubiquitination and methylation reader complex > core components > LHP1 modification reader activity > regulatory protein (ELP1) of LHP1 activity (1):
LOC103632410

Chromatin organisation > post-translational histone modification > PRC1 bifunctional histone ubiquitination and methylation reader complex > core components > LHP1 modification reader activity > substrate(LHP1) adaptor of regulatory CUL3-BTB ubiquitin ligase (1):
LOC100282548
